A KEGG organism pathway
Organism: Pseudosulfitobacter sp. DSM 107133
The steps and any description are KEGG's general ones. This genome's genes are matched to them by orthology.
Only part of this genome's gene assignments is listed here.

## Reaction sequence 1 (genes listed for only part of it)
1) L-Aspartate => 4-Phospho-L-aspartate. ATP + L-Aspartate <=> ADP + 4-Phospho-L-aspartate (R00480, EC 2.7.2.4). Catalysed by aspartate kinase: lysC (DSM107133_01395).
2) 4-Phospho-L-aspartate => L-Aspartate 4-semialdehyde. L-Aspartate 4-semialdehyde + Orthophosphate + NADP+ <=> 4-Phospho-L-aspartate + NADPH + H+ (R02291, EC 1.2.1.11). Catalysed by aspartate-semialdehyde dehydrogenase: asd2 (DSM107133_03491).
3) L-Aspartate 4-semialdehyde => (2S,4S)-4-Hydroxy-2,3,4,5-tetrahydrodipicolinate. Reaction R10147.
4) (2S,4S)-4-Hydroxy-2,3,4,5-tetrahydrodipicolinate => 2,3,4,5-Tetrahydrodipicolinate. 2,3,4,5-Tetrahydrodipicolinate + NAD+ + H2O <=> (2S,4S)-4-Hydroxy-2,3,4,5-tetrahydrodipicolinate + NADH + H+ (R04198, EC 1.17.1.8). Catalysed by 4-hydroxy-tetrahydrodipicolinate reductase: dapB (DSM107133_00285). Alternatively: 2,3,4,5-Tetrahydrodipicolinate + NADP+ + H2O <=> (2S,4S)-4-Hydroxy-2,3,4,5-tetrahydrodipicolinate + NADPH + H+ (R04199, EC 1.17.1.8). Catalysed by 4-hydroxy-tetrahydrodipicolinate reductase: dapB.
5) 2,3,4,5-Tetrahydrodipicolinate => N-Succinyl-2-L-amino-6-oxoheptanedioate. Succinyl-CoA + 2,3,4,5-Tetrahydrodipicolinate + H2O <=> CoA + N-Succinyl-2-L-amino-6-oxoheptanedioate (R04365, EC 2.3.1.117). Catalysed by 2,3,4,5-tetrahydropyridine-2,6-dicarboxylate N-succinyltransferase: dapD (DSM107133_03617).
6) N-Succinyl-2-L-amino-6-oxoheptanedioate <=> N-Succinyl-LL-2,6-diaminoheptanedioate. N-Succinyl-LL-2,6-diaminoheptanedioate + 2-Oxoglutarate <=> N-Succinyl-2-L-amino-6-oxoheptanedioate + L-Glutamate (R04475, EC 2.6.1.17). Catalysed by acetylornithine/N-succinyldiaminopimelate aminotransferase: argD (DSM107133_00824).
7) N-Succinyl-LL-2,6-diaminoheptanedioate => LL-2,6-Diaminoheptanedioate. Reaction R02734.
8) LL-2,6-Diaminoheptanedioate <=> meso-2,6-Diaminoheptanedioate (R02735, EC 5.1.1.7). Catalysed by diaminopimelate epimerase: dapF (DSM107133_00234).
9) meso-2,6-Diaminoheptanedioate => L-Lysine. Reaction R00451.

The pathway described above: Lysine biosynthesis - Pseudosulfitobacter sp. DSM 107133
KEGG pathway psdm00300
Class: Metabolism > Amino acid metabolism
